AGORA2 Eggerthella lenta HGA1: Nucleotide sugar metabolism
Organism: Eggerthella lenta HGA1
3 reactions and 10 genes.

1. CDP-3,6-dideoxy-D-glucose 2-epimerase (DDOGE)
   CDP-3,6-dideoxy-D-glucose ⇌ CDP-3,6-dideoxy-D-mannose  (cytosol)
   Genes: Eggerthella_lenta_HGA1.CDS.1622_CDS or Eggerthella_lenta_HGA1.CDS.1050_CDS or Eggerthella_lenta_HGA1.CDS.1622 or Eggerthella_lenta_HGA1.CDS.1050 or Eggerthella_lenta_HGA1.CDS.7_CDS or Eggerthella_lenta_HGA1.CDS.7

2. Glucose-1-Phosphate Thymidylyltransferase (G1PTT), EC 2.7.7.24
   dTTP + D-Glucose 1-phosphate + H+ → dTDP-glucose(2-) + Diphosphate  (cytosol)
   Genes: Eggerthella_lenta_HGA1.CDS.2333 or Eggerthella_lenta_HGA1.CDS.2333_CDS

3. DTDPglucose 4, 6-Dehydratase (TDPGDH), EC 4.2.1.46
   dTDP-glucose(2-) → dTDP-4-dehydro-6-deoxy-alpha-D-glucose(2-) + H2O  (cytosol)
   Genes: Eggerthella_lenta_HGA1.CDS.2335_CDS or Eggerthella_lenta_HGA1.CDS.2335

Genes: Eggerthella_lenta_HGA1.CDS.1622_CDS, Eggerthella_lenta_HGA1.CDS.1050_CDS, Eggerthella_lenta_HGA1.CDS.1622, Eggerthella_lenta_HGA1.CDS.1050, Eggerthella_lenta_HGA1.CDS.7_CDS, Eggerthella_lenta_HGA1.CDS.7, Eggerthella_lenta_HGA1.CDS.2333, Eggerthella_lenta_HGA1.CDS.2333_CDS, Eggerthella_lenta_HGA1.CDS.2335_CDS, Eggerthella_lenta_HGA1.CDS.2335